Nucleotide metabolism > purines > extracellular ATP > adenine uptake transporter (AZG)
Citrus clementina, MapMan bin assignment (PLAZA 5.0)

Identifier: 6.1.6.5
Parent bin: Nucleotide metabolism > purines > extracellular ATP

Genes assigned to this bin (3):
- LOC18043253 (adenine/guanine permease AZG1)
- LOC18039609 (adenine/guanine permease AZG1)
- LOC18050179 (adenine/guanine permease AZG2)
